Galactose metabolism - Mycolicibacterium monacense
KEGG pathway mmon00052
Organism: Mycolicibacterium monacense (Prokaryotes > Bacteria > Actinomycetota > Mycolicibacterium)
Projected from a reference pathway through KEGG orthologs, so not all of it need apply to this organism.
Class: Metabolism > Carbohydrate metabolism

UDP-Galf biosynthesis, UDP-Glc => UDP-Galf (module M01004, complete in this genome)
1) UDP-glucose <=> UDP-alpha-D-galactose (R00291, EC 5.1.3.2). Catalysed by UDP-glucose 4-epimerase: EWR22_03530, EWR22_17350, EWR22_24385, galE (EWR22_25875).
2) UDP-alpha-D-galactose <=> UDP-alpha-D-galactofuranose (R00505, EC 5.4.99.9). Catalysed by UDP-galactopyranose mutase: glf (EWR22_27090).

Further reactions
D-Galactose <=> alpha-D-Galactose (R10619, EC 5.1.3.3). Catalysed by aldose 1-epimerase: EWR22_02500.
D-Tagatose 6-phosphate <=> D-Tagatose 1,6-bisphosphate. D-Tagatose 6-phosphate + ATP <=> D-Tagatose 1,6-bisphosphate + ADP (R03236, EC 2.7.1.11). Catalysed by 6-phosphofructokinase 2: EWR22_17650; ATP-dependent phosphofructokinase / diphosphate-dependent phosphofructokinase: EWR22_09600.
D-Tagatose 6-phosphate <=> D-Tagatose 1,6-bisphosphate. CTP + D-Tagatose 6-phosphate <=> CDP + D-Tagatose 1,6-bisphosphate (R03237, EC 2.7.1.11). Catalysed by 6-phosphofructokinase 2: EWR22_17650.
D-Tagatose 6-phosphate <=> D-Tagatose 1,6-bisphosphate. UTP + D-Tagatose 6-phosphate <=> UDP + D-Tagatose 1,6-bisphosphate (R03238, EC 2.7.1.11). Catalysed by 6-phosphofructokinase 2: EWR22_17650.
D-Tagatose 6-phosphate <=> D-Tagatose 1,6-bisphosphate. ITP + D-Tagatose 6-phosphate <=> IDP + D-Tagatose 1,6-bisphosphate (R03239, EC 2.7.1.11). Catalysed by 6-phosphofructokinase 2: EWR22_17650.
alpha-D-Glucose <=> alpha-D-Glucose 6-phosphate. ATP + alpha-D-Glucose <=> ADP + alpha-D-Glucose 6-phosphate (R01786, EC 2.7.1.2). Catalysed by glucokinase: EWR22_05210.
Sucrose => D-Glucose + D-Fructose. Sucrose + H2O <=> D-Fructose + D-Glucose (R00801, EC 3.2.1.20). Catalysed by alpha-glucosidase: EWR22_18635.
D-Glucose 1-phosphate <=> UDP-glucose. UTP + D-Glucose 1-phosphate <=> Diphosphate + UDP-glucose (R00289, EC 2.7.7.9). Catalysed by UTP--glucose-1-phosphate uridylyltransferase: EWR22_23190.
D-Glucose 1-phosphate <=> alpha-D-Glucose 6-phosphate (R00959, EC 5.4.2.2). Catalysed by phosphoglucomutase: EWR22_08770.

Modules complete in this genome
UDP-Galf biosynthesis, UDP-Glc => UDP-Galf (M01004)
